# Polyamine metabolism

Organism: Selaginella moellendorffii
Source: MapMan bin assignment (PLAZA 5.0)

Polyamine metabolism > putrescine biosynthesis (5):
SMO115G0272, SMO171G0020, SMO331G0008, SMO367G0243, SMO367G0280

Polyamine metabolism > spermidine biosynthesis (6):
- SMO304G0079
- SMO144G0021
- SMO367G0932
- SMO171G0081
- SMO144G0095
- SMO169G0271

Polyamine metabolism > polyamine conjugation (1):
SMO116G0049

Polyamine metabolism > polyamine degradation (8):
SMO116G0102 SMO119G0288 SMO271G0058 SMO329G0079 SMO351G0092 SMO353G0171 SMO353G0354 SMO367G0720

Identifier: 8
Child terms with annotated genes: Polyamine metabolism > putrescine biosynthesis (5); Polyamine metabolism > spermidine biosynthesis (6); Polyamine metabolism > polyamine conjugation (1); Polyamine metabolism > polyamine degradation (8)
